Organism: Glaciihabitans INWT7, genome GCF_014217685.1 (Actinomycetota); 8 of 27 orthologous groups of one pathway present.

- GspE, Type II secretion system/type IV pilus assembly ATPase GspE/PulE/PilB (COG2804): F1C58_RS08375 (WP_185200696.1, 162 aa), F1C58_RS14455 (WP_185201747.1, 556 aa), F1C58_RS16645 (WP_185204244.1, 509 aa)
- GspF, Type II secretion system/type IV pilus membrane platform protein GspF/PulF/PilC (COG1459): F1C58_RS14445 (WP_185201746.1, 407 aa), F1C58_RS16635 (WP_185204242.1, 432 aa)
- GspL, Type II secretion system/type IV pilus alignment protein GspL/PulL/PilM (COG4972): F1C58_RS14410 (WP_185201740.1, 350 aa)
- GspM, Type II secretion system/type IV pilus alignment protein GspM/PulM/PilN (COG3166): F1C58_RS14405 (WP_185201739.1, 228 aa)
- GspO, Type II secretion system/type IV prepilin peptidase GspO/PulO/PilD (COG1989): F1C58_RS14415 (WP_185201741.1, 277 aa)
- GspO, Type II secretion system/type IV prepilin peptidase GspO/PulO/PilD (COG2165): F1C58_RS14425 (WP_185201743.1, 215 aa), F1C58_RS14430 (WP_185201744.1, 198 aa), F1C58_RS17040 (WP_185201745.1, 137 aa)
- PilO, Type II secretion system/type IV pilus alignment protein PilO (COG3167): F1C58_RS14400 (WP_185201738.1, 232 aa)
- PilT, Type IV pilus retraction ATPase PilT/PilU (COG2805): F1C58_RS14450 (WP_255461134.1, 593 aa), F1C58_RS16640 (WP_185204243.1, 371 aa)
Not found in this genome: EpsS (COG6003), FimT (COG4970), GspC (COG3031), GspD (COG1450), GspN (COG6001), GspS (COG6002), ComE (COG4796), PulJ (COG4795), FimV (COG3170), PilA (COG4969), PilE (COG4968), PilF (COG3063), PilJ (COG6004), PilV (COG4967), PilW (COG4966), PilX (COG4726), PilY1 (COG3419), PilX2 (COG6006), PilY2 (COG6005)

Pathway or system: Type II secretion/Type IV pili.
